Disease: Encephalopathy, acute, infection-induced, 4
Species: Mus musculus
Database: Rat Genome Database disease ontology annotations
Identifier: DOID:9009375
Synonyms: IIAE4
Parent terms: is a brain disease
Evidence codes: ISO sequence orthology

Genes annotated directly (1):
- Cpt2 (carnitine palmitoyltransferase 2): ISO from OMIM; ISO from ClinVar PMID:10090476
